Pathway: Terpenoid backbone biosynthesis - Alysiella crassa
KEGG pathway acrs00900
Organism: Alysiella crassa (Prokaryotes > Bacteria > Betaproteobacteria > Alysiella)
The steps and any description are KEGG's general ones. This genome's genes are matched to them by orthology.
Class: Metabolism > Metabolism of terpenoids and polyketides

Terpenoids, also known as isoprenoids, are a large class of natural products consisting of isoprene (C5) units. There are two biosynthetic pathways, the mevalonate pathway and the non-mevalonate pathway or the MEP/DOXP pathway, for the terpenoid building blocks: isopentenyl diphosphate (IPP) and dimethylallyl diphosphate (DMAPP). The action of prenyltransferases then generates higher-order building blocks: geranyl diphosphate (GPP), farsenyl diphosphate (FPP), and geranylgeranyl diphosphate (GGPP), which are the precursors of monoterpenoids (C10), sesquiterpenoids (C15), and diterpenoids (C20), respectively. Condensation of these building blocks gives rise to the precursors of sterols (C30) and carotenoids (C40). The MEP/DOXP pathway is absent in higher animals and fungi, but in green plants the MEP/DOXP and mevalonate pathways co-exist in separate cellular compartments. The MEP/DOXP pathway, operating in the plastids, is responsible for the formation of essential oil monoterpenes and linalyl acetate, some sesquiterpenes, diterpenes, and carotenoids and phytol. The mevalonate pathway, operating in the cytosol, gives rise to triterpenes, sterols, and most sesquiterpenes.

[C5 isoprenoid biosynthesis, non-mevalonate pathway (module M00096, partly present)]
Step 1: D-Glyceraldehyde 3-phosphate + Pyruvate <=> 1-Deoxy-D-xylulose 5-phosphate. Pyruvate + D-Glyceraldehyde 3-phosphate <=> 1-Deoxy-D-xylulose 5-phosphate + CO2 (R05636, EC 2.2.1.7). Catalysed by 1-deoxy-D-xylulose-5-phosphate synthase: dxs (LVJ80_13595).
Step 2: 1-Deoxy-D-xylulose 5-phosphate => 2-C-Methyl-D-erythritol 4-phosphate. 2-C-Methyl-D-erythritol 4-phosphate + NADP+ <=> 1-Deoxy-D-xylulose 5-phosphate + NADPH + H+ (R05688, EC 1.1.1.267). Catalysed by 1-deoxy-D-xylulose-5-phosphate reductoisomerase: ispC (LVJ80_04135).
Step 3: 2-C-Methyl-D-erythritol 4-phosphate => 4-(Cytidine 5'-diphospho)-2-C-methyl-D-erythritol. 2-C-Methyl-D-erythritol 4-phosphate + CTP <=> 4-(Cytidine 5'-diphospho)-2-C-methyl-D-erythritol + Diphosphate (R05633, EC 2.7.7.60). Catalysed by 2-C-methyl-D-erythritol 4-phosphate cytidylyltransferase: ispD (LVJ80_00790).
Step 4: 4-(Cytidine 5'-diphospho)-2-C-methyl-D-erythritol => 2-Phospho-4-(cytidine 5'-diphospho)-2-C-methyl-D-erythritol. 4-(Cytidine 5'-diphospho)-2-C-methyl-D-erythritol + ATP <=> 2-Phospho-4-(cytidine 5'-diphospho)-2-C-methyl-D-erythritol + ADP (R05634, EC 2.7.1.148). Catalysed by 4-diphosphocytidyl-2-C-methyl-D-erythritol kinase: ispE (LVJ80_13100).
Step 5: 2-Phospho-4-(cytidine 5'-diphospho)-2-C-methyl-D-erythritol => 2-C-Methyl-D-erythritol 2,4-cyclodiphosphate. 2-Phospho-4-(cytidine 5'-diphospho)-2-C-methyl-D-erythritol <=> 2-C-Methyl-D-erythritol 2,4-cyclodiphosphate + CMP (R05637, EC 4.6.1.12). Catalysed by 2-C-methyl-D-erythritol 2,4-cyclodiphosphate synthase: ispF (LVJ80_00145).
Step 6: 2-C-Methyl-D-erythritol 2,4-cyclodiphosphate => 1-Hydroxy-2-methyl-2-butenyl 4-diphosphate. 2-C-Methyl-D-erythritol 2,4-cyclodiphosphate + 2 Reduced ferredoxin <=> 1-Hydroxy-2-methyl-2-butenyl 4-diphosphate + H2O + 2 Oxidized ferredoxin (R08689, EC 1.17.7.1). Catalysed by (E)-4-hydroxy-3-methylbut-2-enyl-diphosphate synthase: ispG (LVJ80_10710). Alternatively: 1-Hydroxy-2-methyl-2-butenyl 4-diphosphate + H2O + Oxidized flavodoxin <=> 2-C-Methyl-D-erythritol 2,4-cyclodiphosphate + Reduced flavodoxin (R10859, EC 1.17.7.3). Catalysed by (E)-4-hydroxy-3-methylbut-2-enyl-diphosphate synthase: ispG.
Step 7: 1-Hydroxy-2-methyl-2-butenyl 4-diphosphate => Isopentenyl diphosphate. 1-Hydroxy-2-methyl-2-butenyl 4-diphosphate + 2 Reduced ferredoxin + 2 H+ <=> Isopentenyl diphosphate + 2 Oxidized ferredoxin + H2O (R05884, EC 1.17.7.4). Catalysed by 4-hydroxy-3-methylbut-2-en-1-yl diphosphate reductase: ispH (LVJ80_02750).
Step 8: Isopentenyl diphosphate <=> Dimethylallyl diphosphate. Reaction R01123. No gene is listed for this step.

[C10-C20 isoprenoid biosynthesis, bacteria (module M00364, partly present)]
Step 1: Dimethylallyl diphosphate + Isopentenyl diphosphate => Geranyl diphosphate. Dimethylallyl diphosphate + Isopentenyl diphosphate <=> Diphosphate + Geranyl diphosphate (R01658, EC 2.5.1.1). Catalysed by farnesyl diphosphate synthase: LVJ80_02130.
Step 2: Geranyl diphosphate + Isopentenyl diphosphate => trans,trans-Farnesyl diphosphate. Geranyl diphosphate + Isopentenyl diphosphate <=> Diphosphate + trans,trans-Farnesyl diphosphate (R02003, EC 2.5.1.10). Catalysed by farnesyl diphosphate synthase: LVJ80_02130.
Step 3: trans,trans-Farnesyl diphosphate + Isopentenyl diphosphate => Geranylgeranyl diphosphate. Reaction R02061. No gene is listed for this step.

[Further reactions]
trans-Anhydromevalonate 5-phosphate => Isopentenyl phosphate. trans-Anhydromevalonate 5-phosphate <=> Isopentenyl phosphate + CO2 (R12895, EC 4.1.1.126). Catalysed by flavin prenyltransferase: LVJ80_08450.
1-Hydroxy-2-methyl-2-butenyl 4-diphosphate => Dimethylallyl diphosphate. Dimethylallyl diphosphate + 2 Oxidized ferredoxin + H2O <=> 1-Hydroxy-2-methyl-2-butenyl 4-diphosphate + 2 Reduced ferredoxin + 2 H+ (R08210, EC 1.17.7.4). Catalysed by 4-hydroxy-3-methylbut-2-en-1-yl diphosphate reductase: ispH.
trans,trans-Farnesyl diphosphate => di-trans,poly-cis-Undecaprenyl diphosphate. trans,trans-Farnesyl diphosphate + 8 Isopentenyl diphosphate <=> di-trans,poly-cis-Undecaprenyl diphosphate + 8 Diphosphate (R06447, EC 2.5.1.31). Catalysed by undecaprenyl diphosphate synthase: uppS (LVJ80_01110).
trans,trans-Farnesyl diphosphate => all-trans-Octaprenyl diphosphate. trans,trans-Farnesyl diphosphate + 5 Isopentenyl diphosphate <=> all-trans-Octaprenyl diphosphate + 5 Diphosphate (R09248, EC 2.5.1.90). Catalysed by octaprenyl-diphosphate synthase: LVJ80_01990.

[Compounds on the reference map, across all species]
Pyruvate; Acetyl-CoA; D-Glyceraldehyde 3-phosphate; Isopentenyl diphosphate; Dimethylallyl diphosphate; Acetoacetyl-CoA; Geranyl diphosphate; Geranylgeranyl diphosphate; (S)-3-Hydroxy-3-methylglutaryl-CoA; (R)-Mevalonate; trans,trans-Farnesyl diphosphate; (R)-5-Phosphomevalonate; (2E,6E)-Farnesol; (R)-5-Diphosphomevalonate; all-trans-Hexaprenyl diphosphate; cis-1,4-Polyisoprene; 2-trans,6-trans-Farnesal; all-trans-Nonaprenyl diphosphate; all-trans-Octaprenyl diphosphate; all-trans-Heptaprenyl diphosphate; Protein C-terminal S-farnesyl-L-cysteine; di-trans,poly-cis-Undecaprenyl diphosphate; Protein C-terminal S-farnesyl-L-cysteine methyl ester; Phytyl diphosphate; ditrans,polycis-Polyprenyl diphosphate; Polyprenol; 2-C-Methyl-D-erythritol 4-phosphate; 4-(Cytidine 5'-diphospho)-2-C-methyl-D-erythritol; 2-Phospho-4-(cytidine 5'-diphospho)-2-C-methyl-D-erythritol; 1-Deoxy-D-xylulose 5-phosphate; 2-C-Methyl-D-erythritol 2,4-cyclodiphosphate; 1-Hydroxy-2-methyl-2-butenyl 4-diphosphate; Isoprene; 2-cis,6-trans-Farnesyl diphosphate; all-trans-Decaprenyl diphosphate; trans,octacis-Decaprenyl diphosphate; Farnesylcysteine; 2-cis,6-cis-Farnesyl diphosphate; tritrans,heptacis-Undecaprenyl diphosphate; trans,polycis-Polyprenyl diphosphate; S-Farnesyl protein; trans,trans-Farnesyl phosphate; Isopentenyl phosphate; (R)-Mevalonate 3-phosphate; (R)-Mevalonate 3,5-bisphosphate; trans-Anhydromevalonate 5-phosphate

[Related pathways]
Glycolysis / Gluconeogenesis; Ubiquinone and other terpenoid-quinone biosynthesis; Cysteine and methionine metabolism; Carotenoid biosynthesis
